# Nucleotide metabolism > pyrimidines > ribonucleotide anabolism > UMP synthase

Organism: Galdieria sulphuraria
Source: MapMan bin assignment (Mercator4 X4, Ensembl Plants 39)

Genes assigned to this bin (1):
- Gasu_43430 (bifunctional orotate phosphoribosyltransferase / orotidine-5'-phosphate decarboxylase;orotidine-5'-phosphate decarboxylase)

Identifier: 6.2.1.5
Parent bin: Nucleotide metabolism > pyrimidines > ribonucleotide anabolism
